Lysine biosynthesis in Planktothrix agardhii No.976

Genome GCF_904830935.1 (Cyanobacteriota); 9 of 12 orthologous groups present.

- MetL1, Aspartate kinase (COG0527; EC 2.7.2.4): NMG88_RS07550 (WP_254035271.1, 612 aa)
  L-aspartate + ATP = 4-phospho-L-aspartate + ADP
- Asd, Aspartate-semialdehyde dehydrogenase (COG0136; EC 1.2.1.11): NMG88_RS15570 (WP_042154219.1, 342 aa)
  L-aspartate 4-semialdehyde + phosphate + NADP(+) = 4-phospho-L-aspartate + NADPH + H(+)
- DapA, 4-hydroxy-tetrahydrodipicolinate synthase (COG0329; EC 4.3.3.7): NMG88_RS15565 (WP_026787650.1, 295 aa)
  L-aspartate 4-semialdehyde + pyruvate = (2S,4S)-4-hydroxy-2,3,4,5-tetrahydrodipicolinate + H2O + H(+)
- DapB, 4-hydroxy-tetrahydrodipicolinate reductase (COG0289; EC 1.17.1.8): NMG88_RS17070 (WP_227350515.1, 275 aa)
  (1) (S)-2,3,4,5-tetrahydrodipicolinate + NAD(+) + H2O = (2S,4S)-4-hydroxy-2,3,4,5-tetrahydrodipicolinate + NADH + H(+). (2) (S)-2,3,4,5-tetrahydrodipicolinate + NADP(+) + H2O = (2S,4S)-4-hydroxy-2,3,4,5-tetrahydrodipicolinate + NADPH + H(+)
- AbgB, N-acetyldiaminopimelate deacetylase (COG1473; EC 3.5.1.47): NMG88_RS08330 (WP_227350413.1, 411 aa), NMG88_RS18075 (WP_227365832.1, 398 aa)
  N-acetyl-(2S,6S)-2,6-diaminopimelate + H2O = (2S,6S)-2,6-diaminopimelate + acetate
- DapF, Diaminopimelate epimerase (COG0253; EC 5.1.1.7): NMG88_RS04500 (WP_026794081.1, 281 aa)
  (2S,6S)-2,6-diaminopimelate = meso-2,6-diaminopimelate
- LysA, Diaminopimelate decarboxylase (COG0019; EC 4.1.1.20): NMG88_RS16295 (WP_254035621.1, 462 aa)
  meso-2,6-diaminopimelate + H(+) = L-lysine + CO2
- LysX, LysW-2-aminoadipate ligase (COG0189; EC 6.3.2.43): NMG88_RS16485 (WP_042153986.1, 302 aa), NMG88_RS19005 (WP_235751941.1, 330 aa), NMG88_RS19010 (WP_227398040.1, 324 aa), NMG88_RS19225 (WP_026795713.1, 324 aa), NMG88_RS21100 (WP_254035777.1, 282 aa)
  [amino-group carrier protein]-C-terminal-L-glutamate + L-2-aminoadipate + ATP = [amino-group carrier protein]-C-terminal-N-(1,4-dicarboxybutan-1-yl)-L-glutamine + ADP + phosphate + H(+)
- Saccharopine reductase, EC 1.5.1.10 (COG1748): NMG88_RS11195 (WP_042155253.1, 363 aa)
Not found in this genome: DapD (COG2171), ARO8 (COG1167), Lys2b (COG3320)
